Organism: Rouxiella badensis. Proteins placed by automatic annotation (unreviewed entries).

Sub-pathway: L-glutamate from L-proline
Step 2 of 2: L-glutamate gamma-semialdehyde dehydrogenase (EC 1.2.1.88); proline dehydrogenase (EC 1.5.5.2). Genes: putA (BS640_17465, A0A1X0WBN8)
  L-glutamate 5-semialdehyde + NAD(+) + H2O = L-glutamate + NADH + 2 H(+) [RHEA:30235]
  L-proline + a quinone = (S)-1-pyrroline-5-carboxylate + a quinol + H(+) [RHEA:23784]

Pathway: L-proline degradation into L-glutamate (amino-acid degradation) in Rouxiella badensis.
